A KEGG organism pathway
Organism: Nocardia terpenica (Prokaryotes > Bacteria > Actinomycetota > Nocardia)
Derived from the reference map by orthology, which does not show that the pathway is active here.

## Reactions
Anthraniloyl-CoA => 2-Methylquinolin-4-ol. Anthraniloyl-CoA + 2 Malonyl-CoA <=> 2-Methylquinolin-4-ol + 3 CO2 + 3 CoA (R12049, EC 2.3.1.-). Catalysed by acyl carrier protein: CRH09_05270, CRH09_07755, CRH09_04680, CRH09_04860, CRH09_09520, CRH09_11635, CRH09_10140, CRH09_14465, CRH09_21895, CRH09_19805, CRH09_18495, CRH09_30025.
Phosphoenolpyruvate <=> 3-Phosphonopyruvate (R00661, EC 5.4.2.9). Catalysed by phosphoenolpyruvate phosphomutase: CRH09_19455.
3-Phosphonopyruvate => Phosphonoacetaldehyde. 3-Phosphonopyruvate <=> Phosphonoacetaldehyde + CO2 (R04053, EC 4.1.1.82). Catalysed by phosphonopyruvate decarboxylase: aepY (CRH09_19450).
L-Aspartate => (2S)-2-Nitrobutanedioate. L-Aspartate + 3 NADPH + 3 H+ + 3 Oxygen <=> (2S)-2-Nitrobutanedioate + 3 NADP+ + 4 H2O (R12907, EC 1.14.13.248). Catalysed by L-aspartate N-monooxygenase (nitrosuccinate-forming): CRH09_09115.
(2S)-2-Nitrobutanedioate => Nitrite. (2S)-2-Nitrobutanedioate <=> Fumarate + Nitrite (R12947, EC 4.3.99.5). Catalysed by nitrosuccinate lyase: CRH09_09110.
O-Phospho-L-serine => N-[(2S)-2-Amino-2-carboxyethyl]-L-glutamate. O-Phospho-L-serine + L-Glutamate <=> N-[(2S)-2-Amino-2-carboxyethyl]-L-glutamate + Orthophosphate (R11705, EC 2.5.1.140). Catalysed by N-(2-amino-2-carboxyethyl)-L-glutamate synthase: CRH09_30000, CRH09_21185.

The pathway described above: Biosynthesis of various antibiotics - Nocardia terpenica
KEGG pathway ntp00998
Class: Metabolism > Biosynthesis of other secondary metabolites
